Trehalose biosynthesis in Thioalkalivibrio paradoxus ARh 1

Class: Glycan biosynthesis. Proteins placed by automatic annotation (unreviewed entries).

Other members. Genes: THITH_11270 (W0DP17)
